Target: A6KHS0
Organism: Rattus norvegicus (translated from human by orthology)
Evidence: text mining, prediction, high-throughput screens or automatic expansion of pathway diagrams; not curated as such by hand
Identifier: A6KHS0

Text-mined or predicted regulation:
1. Transcription factors without a cited paper, each regulates transcription of A6KHS0: A0A8I5ZMQ8, A6IHU9, Egr1, Esr1, Tfap2c [PAZAR, DoRothEA confidence D]